Organism: Trochodendron aralioides
Source: MapMan bin assignment (PLAZA 5.0)

Genes assigned to this bin (1):
- TAR362G1141

MapMan bin: RNA processing > pre-mRNA splicing > U2-type-intron-specific major spliceosome > U5 small nuclear ribonucleoprotein particle (snRNP) > protein factor (snRNP40/U5-40kDa)
Identifier: 16.2.1.4.3
Parent bin: RNA processing > pre-mRNA splicing > U2-type-intron-specific major spliceosome > U5 small nuclear ribonucleoprotein particle (snRNP)
